A KEGG organism pathway
Organism: Spiroplasma poulsonii (Prokaryotes > Bacteria > Mycoplasmatota > Spiroplasma)
The steps and any description are KEGG's general ones. This genome's genes are matched to them by orthology.
Only part of this genome's gene assignments is listed here.

Reaction sequence 1:
1) Acetyl-CoA <=> Acetyl phosphate. Acetyl-CoA + Orthophosphate <=> CoA + Acetyl phosphate (R00230, EC 2.3.1.8). Catalysed by phosphate acetyltransferase: pta (MNU24_03015).
2) Acetyl phosphate <=> Acetate. ATP + Acetate <=> ADP + Acetyl phosphate (R00315, EC 2.7.2.1). Catalysed by acetate kinase: MNU24_03010.

This pathway is Taurine and hypotaurine metabolism - Spiroplasma poulsonii.
KEGG pathway spou00430
Class: Metabolism > Metabolism of other amino acids

Modules complete in this genome:
  Phosphate acetyltransferase-acetate kinase pathway, acetyl-CoA => acetate (M00579)
